# Glycine, serine and threonine metabolism - Drechmeria coniospora
KEGG pathway dcon00260
Organism: Drechmeria coniospora (Eukaryotes > Fungi > Ascomycetes > Sordariomycetes)
Projected from a reference pathway through KEGG orthologs, so not all of it need apply to this organism.
Class: Metabolism > Amino acid metabolism

Serine biosynthesis, glycerate-3P => serine (module M00020, complete in this genome)
Step 1: 3-Phospho-D-glycerate <=> 3-Phosphonooxypyruvate. 3-Phospho-D-glycerate + NAD+ <=> 3-Phosphonooxypyruvate + NADH + H+ (R01513, EC 1.1.1.95). Catalysed by D-3-phosphoglycerate dehydrogenase / 2-oxoglutarate reductase: DCS_05544 (63718187), DCS_06990 (63719633).
Step 2: 3-Phosphonooxypyruvate <=> O-Phospho-L-serine. O-Phospho-L-serine + 2-Oxoglutarate <=> 3-Phosphonooxypyruvate + L-Glutamate (R04173, EC 2.6.1.52). Catalysed by phosphoserine aminotransferase: DCS_05505 (63718148).
Step 3: O-Phospho-L-serine => L-Serine. O-Phospho-L-serine + H2O <=> L-Serine + Orthophosphate (R00582, EC 3.1.3.3). Catalysed by phosphoserine phosphatase: DCS_02053 (63714696).

Glycine cleavage system (module M00621, complete in this genome)
Step 1: Glycine + Lipoylprotein <=> [Protein]-S8-aminomethyldihydrolipoyllysine + CO2 (R03425, EC 1.4.4.2). Catalysed by glycine cleavage system P protein (glycine dehydrogenase): DCS_02097 (63714740).
Step 2: [Protein]-S8-aminomethyldihydrolipoyllysine + Tetrahydrofolate <=> Dihydrolipoylprotein + 5,10-Methylenetetrahydrofolate + Ammonia (R04125, EC 2.1.2.10). Catalysed by glycine cleavage system T protein (aminomethyltransferase): DCS_07445 (63720088).
Step 3: Dihydrolipoylprotein => Lipoylprotein. Dihydrolipoylprotein + NAD+ <=> Lipoylprotein + NADH + H+ (R03815, EC 1.8.1.4). Catalysed by dihydrolipoyl dehydrogenase: DCS_01842 (63714485).
Step 4: From the substrate of step 2: Glycine + Tetrahydrofolate => Ammonia + 5,10-Methylenetetrahydrofolate. Glycine + Tetrahydrofolate + NAD+ <=> 5,10-Methylenetetrahydrofolate + Ammonia + CO2 + NADH + H+ (R01221, EC 1.4.1.27). Catalysed by glycine cleavage system P protein (glycine dehydrogenase): DCS_02097; dihydrolipoyl dehydrogenase: DCS_01842; glycine cleavage system T protein (aminomethyltransferase): DCS_07445; glycine cleavage system H protein: DCS_02024 (63714667).

Cysteine biosynthesis, homocysteine + serine => cysteine (module M00338, complete in this genome)
Step 1: L-Serine + L-Homocysteine => L-Cystathionine. L-Serine + L-Homocysteine <=> L-Cystathionine + H2O (R01290, EC 4.2.1.22). Catalysed by cystathionine beta-synthase: DCS_03430 (63716073).
Step 2: L-Cystathionine <=> L-Cysteine. L-Cystathionine + H2O <=> L-Cysteine + Ammonia + 2-Oxobutanoate (R01001, EC 4.4.1.1). Catalysed by cystathionine gamma-lyase: DCS_07418 (63720061).

Threonine biosynthesis, aspartate => homoserine => threonine (module M00018, partly present)
Step 1: L-Aspartate => 4-Phospho-L-aspartate. Reaction R00480. No gene is listed for this step.
Step 2: 4-Phospho-L-aspartate => L-Aspartate 4-semialdehyde. L-Aspartate 4-semialdehyde + Orthophosphate + NADP+ <=> 4-Phospho-L-aspartate + NADPH + H+ (R02291, EC 1.2.1.11). Catalysed by aspartate-semialdehyde dehydrogenase: DCS_01071 (63713714).
Step 3: L-Aspartate 4-semialdehyde <=> L-Homoserine. L-Homoserine + NAD+ <=> L-Aspartate 4-semialdehyde + NADH + H+ (R01773, EC 1.1.1.3). Catalysed by homoserine dehydrogenase: DCS_07073 (63719716). Alternatively: L-Homoserine + NADP+ <=> L-Aspartate 4-semialdehyde + NADPH + H+ (R01775, EC 1.1.1.3). Catalysed by homoserine dehydrogenase: DCS_07073.
Step 4: L-Homoserine => O-Phospho-L-homoserine. ATP + L-Homoserine <=> ADP + O-Phospho-L-homoserine (R01771, EC 2.7.1.39). Catalysed by homoserine kinase: DCS_01643 (63714286).
Step 5: O-Phospho-L-homoserine => L-Threonine. O-Phospho-L-homoserine + H2O <=> L-Threonine + Orthophosphate (R01466, EC 4.2.3.1). Catalysed by threonine synthase: DCS_07309 (63719952).

Betaine degradation, bacteria, betaine => pyruvate (module M00975, partly present)
Step 1: Betaine => N,N-Dimethylglycine. Reaction R13016. No gene is listed for this step.
Step 2: N,N-Dimethylglycine => Sarcosine. N,N-Dimethylglycine + Tetrahydrofolate + Oxygen <=> Sarcosine + 5,10-Methylenetetrahydrofolate + Hydrogen peroxide (R01564, EC 1.5.3.10). Catalysed by dimethylglycine oxidase: DCS_04403 (63717046).
Step 3: Sarcosine => Glycine. Sarcosine + H2O + Oxygen <=> Glycine + Formaldehyde + Hydrogen peroxide (R00610, EC 1.5.3.1). Catalysed by sarcosine oxidase / L-pipecolate oxidase: DCS_03460 (63716103), DCS_06890 (63719533), DCS_07100 (63719743).
Step 4: Glycine <=> L-Serine. 5,10-Methylenetetrahydrofolate + Glycine + H2O <=> Tetrahydrofolate + L-Serine (R00945, EC 2.1.2.1). Catalysed by glycine hydroxymethyltransferase: DCS_02999 (63715642), DCS_05055 (63717698).
Step 5: L-Serine => Pyruvate. L-Serine <=> Pyruvate + Ammonia (R00220, EC 4.3.1.17, 4.3.1.19). Catalysed by threonine dehydratase: DCS_01557 (63714200), DCS_04542 (63717185); L-serine/L-threonine ammonia-lyase: DCS_05778 (63718421).

Further reactions
* Betaine aldehyde => Betaine. Betaine aldehyde + NAD+ + H2O <=> Betaine + NADH + 2 H+ (R02565, EC 1.2.1.8). Catalysed by betaine-aldehyde dehydrogenase: DCS_02288 (63714931).
* Betaine aldehyde => Betaine. Betaine aldehyde + NADP+ + H2O <=> Betaine + NADPH + 2 H+ (R02566, EC 1.2.1.8). Catalysed by betaine-aldehyde dehydrogenase: DCS_02288.
* L-Threonine <=> Glycine. L-Threonine <=> Glycine + Acetaldehyde (R00751, EC 4.1.2.48). Catalysed by threonine aldolase: DCS_03061 (63715704), DCS_05089 (63717732).
* Glycine => Glyoxylate. Glycine + H2O + Oxygen <=> Glyoxylate + Ammonia + Hydrogen peroxide (R00366, EC 1.4.3.3). Catalysed by D-amino-acid oxidase: DCS_06244 (63718887).
* Aminoacetone => Methylglyoxal. Aminoacetone + H2O + Oxygen <=> Methylglyoxal + Ammonia + Hydrogen peroxide (R02529, EC 1.4.3.21). Catalysed by primary-amine oxidase: DCS_04637 (63717280), DCS_04996 (63717639).
* Glycine <=> Glyoxylate. Glycine + 2-Oxoglutarate <=> Glyoxylate + L-Glutamate (R00372, EC 2.6.1.44). Catalysed by alanine-glyoxylate transaminase / serine-glyoxylate transaminase / serine-pyruvate transaminase: DCS_07279 (63719922).
* Glycine => 5-Aminolevulinate. Succinyl-CoA + Glycine <=> 5-Aminolevulinate + CoA + CO2 (R00830, EC 2.3.1.37). Catalysed by 5-aminolevulinate synthase: DCS_01217 (63713860).
* Glycine <=> L-Allothreonine. L-Allothreonine <=> Glycine + Acetaldehyde (R06171, EC 4.1.2.48). Catalysed by threonine aldolase: DCS_03061, DCS_05089.
* L-Allothreonine => L-2-Amino-3-oxobutanoic acid. L-Allothreonine + NADP+ <=> L-2-Amino-3-oxobutanoic acid + NADPH + H+ (R10851, EC 1.1.1.381). Catalysed by 3-hydroxy acid dehydrogenase / malonic semialdehyde reductase: DCS_06491 (63719134).
* L-Threonine => 2-Oxobutanoate. L-Threonine <=> 2-Oxobutanoate + Ammonia (R00996, EC 4.3.1.19). Catalysed by threonine dehydratase: DCS_01557, DCS_04542; L-serine/L-threonine ammonia-lyase: DCS_05778.
* L-Serine <=> Hydroxypyruvate. L-Serine + Pyruvate <=> Hydroxypyruvate + L-Alanine (R00585, EC 2.6.1.51). Catalysed by alanine-glyoxylate transaminase / serine-glyoxylate transaminase / serine-pyruvate transaminase: DCS_07279.
* L-Serine <=> Glycine. L-Serine + Glyoxylate <=> Hydroxypyruvate + Glycine (R00588, EC 2.6.1.45). Catalysed by alanine-glyoxylate transaminase / serine-glyoxylate transaminase / serine-pyruvate transaminase: DCS_07279.
* D-Serine <=> Pyruvate. D-Serine <=> Pyruvate + Ammonia (R00221, EC 4.3.1.18). Catalysed by D-serine ammonia-lyase: DCS_03539 (63716182).
* L-Serine => L-Cysteine. L-Serine + Hydrogen sulfide <=> L-Cysteine + H2O (R00891, EC 4.2.1.22). Catalysed by cystathionine beta-synthase: DCS_03430.
* L-Serine => Phosphatidylserine. CDP-diacylglycerol + L-Serine <=> CMP + Phosphatidylserine (R01800, EC 2.7.8.8). Catalysed by CDP-diacylglycerol---serine O-phosphatidyltransferase: DCS_08029 (63720672).
* L-Serine => L-Tryptophan. L-Serine + Indoleglycerol phosphate <=> L-Tryptophan + D-Glyceraldehyde 3-phosphate + H2O (R02722, EC 4.2.1.20). Catalysed by tryptophan synthase: DCS_07854 (63720497).
* D-Glycerate => 3-Phospho-D-glycerate. ATP + D-Glycerate <=> ADP + 3-Phospho-D-glycerate (R01514, EC 2.7.1.31). Catalysed by D-glycerate 3-kinase: DCS_00650 (63713293).
* 2-Phospho-D-glycerate <=> 3-Phospho-D-glycerate (R01518, EC 5.4.2.12). Catalysed by 2,3-bisphosphoglycerate-independent phosphoglycerate mutase: DCS_06816 (63719459).

Modules complete in this genome
* Serine biosynthesis, glycerate-3P => serine (M00020)
* Cysteine biosynthesis, homocysteine + serine => cysteine (M00338)
* Glycine cleavage system (M00621)
